AGORA2 Acinetobacter nosocomialis WC 487: Propanoate metabolism
Organism: Acinetobacter nosocomialis WC 487
8 reactions and 10 genes.

1. Acetoacetyl Coenzyme A:Acetate Coa-Transferase (AACOAT), EC 6.2.1.16
   Acetoacetate + ATP + CoA -> Acetoacetyl-CoA + AMP + Diphosphate  (cytosol)
   Genes: (Acinetobacter_nosocomialis_WC_487__.RAST.CDS.1990 or Acinetobacter_nosocomialis_WC_487__.RAST.CDS.2982) or (unknown gene and (Acinetobacter_nosocomialis_WC_487__.RAST.CDS.1990 or Acinetobacter_nosocomialis_WC_487__.RAST.CDS.4020 or Acinetobacter_nosocomialis_WC_487__.RAST.CDS.2982))
   Rhea 16120; KEGG R01357; MetaNetX MNXR95136

2. Acetate Coenzyme A Ligase (ADP-Forming) (ACCOAL), EC 6.2.1.13
   ATP + CoA + Propionate -> ADP + phosphate + Propanoyl-CoA  (cytosol)
   Genes: Acinetobacter_nosocomialis_WC_487__.RAST.CDS.3907 and unknown gene
   MetaNetX MNXR95221

3. 2-Methylcitrate Synthase (MCITS), EC 2.3.3.5
   H2O + Oxaloacetate + Propanoyl-CoA -> 2-methylcitrate(3-) + CoA + H+  (cytosol)
   Genes: Acinetobacter_nosocomialis_WC_487__.RAST.CDS.1642
   Rhea 23783; KEGG R00931; MetaNetX MNXR101417

4. 2-methylcitrate dehydratase (MCITD), EC 4.2.1.79
   2-methylcitrate(3-) -> (Z)-but-2-ene-1,2,3-tricarboxylate + H2O  (cytosol)
   Genes: Acinetobacter_nosocomialis_WC_487__.RAST.CDS.1641
   MetaNetX MNXR33677

5. 2-Methylisocitrate Dehydratase (MICITDr), EC 4.2.1.99
   (Z)-but-2-ene-1,2,3-tricarboxylate + H2O <-> (2S,3R)-3-hydroxybutane-1,2,3-tricarboxylate  (cytosol)
   Genes: Acinetobacter_nosocomialis_WC_487__.RAST.CDS.992
   MetaNetX MNXR3548

6. methylisocitrate lyase (MCITL2), EC 4.1.3.30
   (2S,3R)-3-hydroxybutane-1,2,3-tricarboxylate <-> Pyruvate + Succinate  (cytosol)
   Genes: Acinetobacter_nosocomialis_WC_487__.RAST.CDS.1643
   MetaNetX MNXR3442

7. Phosphate acetyltransferase (PTA2), EC 2.3.1.8
   phosphate + Propanoyl-CoA -> CoA + Propanoyl phosphate  (cytosol)
   Genes: Acinetobacter_nosocomialis_WC_487__.RAST.CDS.1404
   MetaNetX MNXR4501

8. Propionate kinase (PPAKr), EC 2.7.2.1
   ADP + Propanoyl phosphate <-> ATP + Propionate  (cytosol)
   Genes: Acinetobacter_nosocomialis_WC_487__.RAST.CDS.1405
   MetaNetX MNXR4375

Genes: Acinetobacter_nosocomialis_WC_487__.RAST.CDS.1990, Acinetobacter_nosocomialis_WC_487__.RAST.CDS.2982, Acinetobacter_nosocomialis_WC_487__.RAST.CDS.4020, Acinetobacter_nosocomialis_WC_487__.RAST.CDS.3907, Acinetobacter_nosocomialis_WC_487__.RAST.CDS.1641, Acinetobacter_nosocomialis_WC_487__.RAST.CDS.1643, Acinetobacter_nosocomialis_WC_487__.RAST.CDS.1642, Acinetobacter_nosocomialis_WC_487__.RAST.CDS.992, Acinetobacter_nosocomialis_WC_487__.RAST.CDS.1405, Acinetobacter_nosocomialis_WC_487__.RAST.CDS.1404